KBase model GCF_000022365.1: Pantothenate and CoA biosynthesis
Organism: Thermococcus gammatolerans EJ3
12 reactions and 7 genes.
The model file names no subsystems; reactions are grouped by the subsystem or pathway that their identifiers have in BiGG, VMH, KEGG or MetaCyc, so a group may be only a fragment of its pathway.

- ATP + PAN ⇌ ADP + H+ + 4-phosphopantothenate in the cytosol. ATP:pantothenate 4'-phosphotransferase (EC 2.7.1.33), encoded by TGAM_RS08675.
- CTP + L-Cysteine + 4-phosphopantothenate → PPi + CMP + 2 H+ + (R)-4'-Phosphopantothenoyl-L-cysteine in the cytosol. (R)-4'-Phosphopantothenate:L-cysteine ligase (EC 6.3.2.5), encoded by coaBC [TGAM_RS08455].
- H+ + (R)-4'-Phosphopantothenoyl-L-cysteine → CO2 + Phosphopantetheine in the cytosol. N-[(R)-4'-Phosphopantothenoyl]-L-cysteine carboxy-lyase (EC 4.1.1.36), encoded by coaBC [TGAM_RS08455].
- ATP + Phosphopantetheine ⇌ PPi + Dephospho-CoA in the cytosol. ATP:pantetheine-4'-phosphate adenylyltransferase (EC 2.7.7.3), encoded by coaD [TGAM_RS01380].
- ATP + Dephospho-CoA → ADP + CoA + H+ in the cytosol. ATP:dephospho-CoA 3'-phosphotransferase (EC 2.7.1.24), encoded by TGAM_RS04430 and TGAM_RS10620.
- 2 H+ + Phosphopantetheine + apo-ACP → H2O + ACP in the cytosol. [Acyl-carrier-protein] 4'-pantetheine-phosphohydrolase (EC 3.1.4.14), no gene assigned.
- ATP + L-Cysteine + 4-phosphopantothenate → PPi + AMP + 2 H+ + (R)-4'-Phosphopantothenoyl-L-cysteine in the cytosol. (R)-4'-Phosphopantothenate:L-cysteine ligase (EC 6.3.2.5, 6.3.2.51), encoded by coaBC [TGAM_RS08455].
- NADP + Pantoate ⇌ NADPH + H+ + 2-Dehydropantoate in the cytosol. (R)-Pantoate:NADP+ 2-oxidoreductase (EC 1.1.1.169), encoded by TGAM_RS01630.
- H2O + 3-Methyl-2-oxobutanoate + 5-10-Methylenetetrahydrofolate ⇌ Tetrahydrofolate + 2-Dehydropantoate in the cytosol. 5,10-Methylenetetrahydrofolate:3-methyl-2-oxobutanoate hydroxymethyltransferase (EC 2.1.2.11), encoded by panB [TGAM_RS07590].
- 2 Pyruvate + H+ → CO2 + ALCTT in the cytosol. pyruvate:pyruvate acetaldehydetransferase (decarboxylating) (EC 2.2.1.6), no gene assigned.
- NADPH + H+ + ALCTT → NADP + 2,3-Dihydroxy-isovalerate in the cytosol. 2,3-Dihydroxy-3-methylbutanoate:NADP+ oxidoreductase (isomerizing) (EC 1.1.1.86), no gene assigned.
- 2,3-Dihydroxy-isovalerate → H2O + 3-Methyl-2-oxobutanoate in the cytosol. 2,3-Dihydroxy-3-methylbutanoate hydro-lyase (EC 4.2.1.9), no gene assigned.

Genes: coaBC, TGAM_RS04430, TGAM_RS10620, coaD, TGAM_RS08675, TGAM_RS01630, panB